Heme A biosynthesis in Novosphingobium ginsenosidimutans

Class: Porphyrin-containing compound metabolism. Proteins placed by automatic annotation (unreviewed entries).

Sub-pathway: heme A from heme O
Step 1 of 1: heme a synthase (EC 1.17.99.9). Genes: ctaA (FRF71_05980, A0A5B8S2M5)
  Fe(II)-heme o + 2 A + H2O = Fe(II)-heme a + 2 AH2 [RHEA:63388]
